# Carotenoid biosynthesis - Thermobaculum terrenum
KEGG pathway ttr00906
Organism: Thermobaculum terrenum (Prokaryotes > Bacteria > Chloroflexota > Thermobaculum)
Projected from a reference pathway through KEGG orthologs, so not all of it need apply to this organism.
Class: Metabolism > Metabolism of terpenoids and polyketides

[Reactions]
* Geranylgeranyl diphosphate => Prephytoene diphosphate. 2 Geranylgeranyl diphosphate <=> Diphosphate + Prephytoene diphosphate (R02065, EC 2.5.1.32). Catalysed by 15-cis-phytoene synthase: Tter_2046.
* Prephytoene diphosphate => 15-cis-Phytoene. Prephytoene diphosphate <=> Diphosphate + 15-cis-Phytoene (R04218, EC 2.5.1.32). Catalysed by 15-cis-phytoene synthase: Tter_2046.
* Prephytoene diphosphate => 15-cis-Phytoene. Prephytoene diphosphate <=> all-trans-Phytoene + Diphosphate (R07270, EC 2.5.1.32). Catalysed by 15-cis-phytoene synthase: Tter_2046.
